# Glyoxylate and dicarboxylate metabolism - Metapseudomonas lalkuanensis
KEGG pathway plal00630
Organism: Metapseudomonas lalkuanensis (Prokaryotes > Bacteria > other Gammaproteobacteria > Metapseudomonas)
Derived from the reference map by orthology, which does not show that the pathway is active here.
Class: Metabolism > Carbohydrate metabolism

## Glyoxylate cycle (module M00012, complete in this genome)
Step 1: Acetyl-CoA + Oxaloacetate <=> Citrate. Citrate + CoA <=> Acetyl-CoA + H2O + Oxaloacetate (R00351, EC 2.3.3.1, 2.3.3.5). Catalysed by citrate synthase: gltA (FXN65_10050); 2-methylcitrate synthase: prpC (FXN65_18230).
Step 2: Citrate <=> cis-Aconitate. Citrate <=> cis-Aconitate + H2O (R01325, EC 4.2.1.3). Catalysed by aconitate hydratase: acnA (FXN65_18715); aconitate hydratase 2 / 2-methylisocitrate dehydratase: acnB (FXN65_18100).
Step 3: cis-Aconitate <=> Isocitrate. Isocitrate <=> cis-Aconitate + H2O (R01900, EC 4.2.1.3). Catalysed by aconitate hydratase: acnA; aconitate hydratase 2 / 2-methylisocitrate dehydratase: acnB.
Step 4: Isocitrate => Glyoxylate. Isocitrate <=> Succinate + Glyoxylate (R00479, EC 4.1.3.1). Catalysed by isocitrate/methylisocitrate lyase: FXN65_13445, FXN65_15685.
Step 5: Acetyl-CoA + Glyoxylate <=> (S)-Malate. (S)-Malate + CoA <=> Acetyl-CoA + H2O + Glyoxylate (R00472, EC 2.3.3.9). Catalysed by malate synthase: FXN65_02235.
Step 6: (S)-Malate <=> Oxaloacetate. (S)-Malate + NAD+ <=> Oxaloacetate + NADH + H+ (R00342, EC 1.1.1.37). Catalysed by malate dehydrogenase: FXN65_11055.

## Further reactions
Acetyl-CoA => Acetoacetyl-CoA. 2 Acetyl-CoA <=> CoA + Acetoacetyl-CoA (R00238, EC 2.3.1.9). Catalysed by acetyl-CoA C-acetyltransferase: FXN65_10970, FXN65_11830, FXN65_13755, FXN65_17085, FXN65_23060, FXN65_23670, FXN65_24615.
(R)-3-Hydroxybutanoyl-CoA => Crotonoyl-CoA. (R)-3-Hydroxybutanoyl-CoA <=> Crotonoyl-CoA + H2O (R03027, EC 4.2.1.55). Catalysed by 3-hydroxybutyryl-CoA dehydratase: FXN65_20520.
2-Phosphoglycolate => Glycolate. 2-Phosphoglycolate + H2O <=> Glycolate + Orthophosphate (R01334, EC 3.1.3.18). Catalysed by phosphoglycolate phosphatase: FXN65_00285, FXN65_02680, FXN65_18650.
Hydrogen peroxide => Oxygen. 2 Hydrogen peroxide <=> Oxygen + 2 H2O (R00009, EC 1.11.1.6). Catalysed by catalase: FXN65_03055, FXN65_15855.
Glyoxylate + L-Glutamate => 2-Oxoglutarate + Glycine. Glycine + 2-Oxoglutarate <=> Glyoxylate + L-Glutamate (R00372, EC 2.6.1.-). Catalysed by 2-aminoadipate transaminase: FXN65_18370.
Glyoxylate => Glycine. L-Alanine + Glyoxylate <=> Pyruvate + Glycine (R00369, EC 2.6.1.-). Catalysed by 2-aminoadipate transaminase: FXN65_18370.
Glycine => L-Serine. 5,10-Methylenetetrahydrofolate + Glycine + H2O <=> Tetrahydrofolate + L-Serine (R00945, EC 2.1.2.1). Catalysed by glycine hydroxymethyltransferase: FXN65_02130, FXN65_04140, FXN65_20160, FXN65_20190, FXN65_21000.
Hydroxypyruvate => D-Glycerate. D-Glycerate + NAD+ <=> Hydroxypyruvate + NADH + H+ (R01388, EC 1.1.1.29, 1.1.1.81). Catalysed by glycerate dehydrogenase: FXN65_23080; glyoxylate/hydroxypyruvate reductase: FXN65_20305.
Hydroxypyruvate => D-Glycerate. D-Glycerate + NADP+ <=> Hydroxypyruvate + NADPH + H+ (R01392, EC 1.1.1.79, 1.1.1.81). Catalysed by glyoxylate/hydroxypyruvate reductase: FXN65_20305.
Glycine => Ammonia. Glycine + Tetrahydrofolate + NAD+ <=> 5,10-Methylenetetrahydrofolate + Ammonia + CO2 + NADH + H+ (R01221, EC 1.4.1.27). Catalysed by glycine cleavage system P protein (glycine dehydrogenase): gcvP (FXN65_12285), gcvP (FXN65_20195), gcvP (FXN65_20995), FXN65_26680; dihydrolipoyl dehydrogenase: lpdA (FXN65_10085), lpdA (FXN65_15840); glycine cleavage system T protein (aminomethyltransferase): gcvT (FXN65_12275), gcvT (FXN65_20180), gcvT (FXN65_21010), gcvT (FXN65_26690); glycine cleavage system H protein: gcvH (FXN65_12290), gcvH (FXN65_20200), gcvH (FXN65_20990), gcvH (FXN65_26685).
Glyoxylate => 2-Hydroxy-3-oxopropanoate. 2 Glyoxylate <=> 2-Hydroxy-3-oxopropanoate + CO2 (R00013, EC 4.1.1.47). Catalysed by tartronate-semialdehyde synthase: gcl (FXN65_19120).
Formate <=> CO2. Formate + NAD+ <=> H+ + CO2 + NADH (R00519, EC 1.17.1.9). Catalysed by formate dehydrogenase major subunit: FXN65_01970, fdnG (FXN65_24775); formate dehydrogenase iron-sulfur subunit: FXN65_01965, fdxH (FXN65_24770); formate dehydrogenase subunit delta: FXN65_01975; formate dehydrogenase subunit gamma: FXN65_01960, FXN65_24765.
Glycolate <=> Glyoxylate. Glycolate + NADP+ <=> Glyoxylate + NADPH + H+ (R00465, EC 1.1.1.79). Catalysed by glyoxylate/hydroxypyruvate reductase: FXN65_20305.
Glycolate <=> Glyoxylate. Glycolate + NAD+ <=> Glyoxylate + NADH + H+ (R00717, EC 1.1.1.29). Catalysed by glycerate dehydrogenase: FXN65_23080.
L-Glutamate => L-Glutamine. ATP + L-Glutamate + Ammonia <=> ADP + Orthophosphate + L-Glutamine (R00253, EC 6.3.1.2). Catalysed by glutamine synthetase: FXN65_01090, FXN65_01100, FXN65_02415, FXN65_06935, FXN65_08085, FXN65_11050, FXN65_16275, FXN65_26190, FXN65_27580.
Hydroxypyruvate <=> 2-Hydroxy-3-oxopropanoate (R01394, EC 5.3.1.22). Catalysed by hydroxypyruvate isomerase: FXN65_07630, hyi (FXN65_19125).
D-Glycerate <=> 2-Hydroxy-3-oxopropanoate. D-Glycerate + NAD+ <=> 2-Hydroxy-3-oxopropanoate + NADH + H+ (R01745, EC 1.1.1.60). Catalysed by 2-hydroxy-3-oxopropionate reductase: FXN65_19130.
D-Glycerate <=> 2-Hydroxy-3-oxopropanoate. D-Glycerate + NADP+ <=> 2-Hydroxy-3-oxopropanoate + NADPH + H+ (R01747, EC 1.1.1.60). Catalysed by 2-hydroxy-3-oxopropionate reductase: FXN65_19130.
D-Glycerate => 2-Phospho-D-glycerate. D-Glycerate + ATP <=> 2-Phospho-D-glycerate + ADP (R08572, EC 2.7.1.165). Catalysed by glycerate 2-kinase: FXN65_19135.
Acetate => Acetyl-CoA. ATP + Acetate + CoA <=> AMP + Diphosphate + Acetyl-CoA (R00235, EC 6.2.1.1). Catalysed by acetyl-CoA synthetase: FXN65_11725, FXN65_11820, FXN65_13660, acsA (FXN65_13985), acs (FXN65_20725), acs (FXN65_23660).
4-Hydroxy-2-oxoglutarate <=> Pyruvate + Glyoxylate (R00470, EC 4.1.3.42). Catalysed by 2-dehydro-3-deoxyphosphogluconate aldolase / (4S)-4-hydroxy-2-oxoglutarate aldolase: FXN65_06630, FXN65_09255.
N-Formylderivatives => Formate. N-Formyl-L-glutamate + H2O <=> Formate + L-Glutamate (R00525, EC 3.5.1.68). Catalysed by N-formylglutamate deformylase: hutG (FXN65_26010).
N-Formylderivatives => Formate. 10-Formyltetrahydrofolate + H2O <=> Formate + Tetrahydrofolate (R00944, EC 3.5.1.10). Catalysed by formyltetrahydrofolate deformylase: purU (FXN65_02155), purU (FXN65_05675).
meso-Tartaric acid <=> 2-Hydroxy-3-oxosuccinate. meso-Tartaric acid + NAD+ <=> 2-Hydroxy-3-oxosuccinate + NADH + H+ (R02545, EC 1.1.1.93). Catalysed by tartrate dehydrogenase/decarboxylase / D-malate dehydrogenase: FXN65_16255, FXN65_20320.
(R,R)-Tartaric acid <=> 2-Hydroxy-3-oxosuccinate. (R,R)-Tartaric acid + NAD+ <=> 2-Hydroxy-3-oxosuccinate + NADH + H+ (R06180, EC 1.1.1.93). Catalysed by tartrate dehydrogenase/decarboxylase / D-malate dehydrogenase: FXN65_16255, FXN65_20320.

## Compounds on the reference map, across all species
Oxygen; CO2; Ammonia; Pyruvate; Acetyl-CoA; L-Glutamate; 2-Oxoglutarate; Hydrogen peroxide; Acetate; Oxaloacetate; Glycine; Succinate; Glyoxylate; Formate; L-Glutamine; L-Serine; Succinyl-CoA; Propanoyl-CoA; Glycerone phosphate; Butanoyl-CoA; (S)-Malate; Citrate; Glycolate; Hydroxypyruvate; 3-Phospho-D-glycerate; Oxalate; D-Glycerate; Glycolaldehyde; Isocitrate; Oxalyl-CoA; Acetoacetyl-CoA; cis-Aconitate; meso-Tartaric acid; 2-Phospho-D-glycerate; (S)-Methylmalonyl-CoA; Formyl-CoA; Crotonoyl-CoA; Pentanoyl-CoA; (R,R)-Tartaric acid; Dihydroxyfumarate; 2-Phosphoglycolate; 4-Hydroxy-2-oxoglutarate; 2-Hydroxy-3-oxopropanoate; D-Ribulose 1,5-bisphosphate; (R)-Methylmalonyl-CoA; Ethylene glycol; Mesaconate; 3-Ethylmalate; 3-Oxalomalate; 3-Propylmalate; Formyl phosphate; 2-Hydroxy-3-oxoadipate; 2-Hydroxy-3-oxosuccinate; trans-2,3-Epoxysuccinate; (R)-3-Hydroxybutanoyl-CoA; L-threo-3-Methylaspartate; L-Malyl-CoA; L-erythro-3-Methylmalyl-CoA; 2-Methylfumaryl-CoA; N-Formylderivatives; (2S)-Ethylmalonyl-CoA; (2S)-Methylsuccinyl-CoA; (2R)-Ethylmalonyl-CoA; D-Ribulose 1-phosphate

## Modules complete in this genome
Glyoxylate cycle (M00012)
Glycine cleavage system (M00621)

## Related pathways
Glycolysis / Gluconeogenesis; Citrate cycle (TCA cycle); Pentose phosphate pathway; Ascorbate and aldarate metabolism; Fatty acid degradation; Purine metabolism; Alanine, aspartate and glutamate metabolism; Glycine, serine and threonine metabolism; Pyruvate metabolism; Carbon fixation by Calvin cycle; Vitamin B6 metabolism; Nitrogen metabolism
